Folate biosynthesis in Lentilactobacillus buchneri ATCC 4005

Genome GCF_018314255.1 (Bacilli); 7 of 9 orthologous groups present.

- FolE, GTP cyclohydrolase I (COG0302; EC 3.5.4.16): KE627_RS11565 (WP_013727905.1, 353 aa)
- NIF3, GTP cyclohydrolase II (COG0327; EC 3.5.4.16): KE627_RS11215 (WP_013727836.1, 371 aa)
- FolB, Dihydroneopterin aldolase (COG1539; EC 4.1.2.25): KE627_RS11560 (WP_041805645.1, 115 aa)
- FolK, 7,8-dihydro-6-hydroxymethylpterin-pyrophosphokinase (COG0801; EC 2.7.6.3): KE627_RS11565 (WP_013727905.1, 353 aa)
- FolP, Dihydropteroate synthase (COG0294; EC 2.5.1.15): KE627_RS11575 (WP_013727907.1, 283 aa)
- FolC, Folylpolyglutamate synthase/Dihydrofolate synthase (COG0285; EC 6.3.2.12;EC 6.3.2.17): KE627_RS10585 (WP_013727714.1, 443 aa), KE627_RS11570 (WP_013727906.1, 438 aa)
- FolA, Dihydrofolate reductase (COG0262; EC 1.5.1.3): KE627_RS11345 (WP_013727862.1, 161 aa)
Not found in this genome: FolE2 (COG1469), PhoA (COG1785)
